Entner-Doudoroff pathway in Collimonas fungivorans Ter331

Genome GCF_000221045.1 (Betaproteobacteria); 1 of 1 orthologous groups present.

- Eda, 2-keto-3-deoxy-6-phosphogluconate aldolase (COG0800; EC 4.1.2.14): CFU_RS07465 (WP_050808507.1, 218 aa), CFU_RS20755 (WP_014007964.1, 222 aa)
